Vesicle trafficking > post-Golgi trafficking > clathrin coated vesicle (CCV) machinery > TPLATE cargo co-adaptor complex > component EH
Eucalyptus grandis, MapMan bin assignment (PLAZA 5.0)

Identifier: 22.3.1.7.7
Parent bin: Vesicle trafficking > post-Golgi trafficking > clathrin coated vesicle (CCV) machinery > TPLATE cargo co-adaptor complex

Genes assigned to this bin (2):
- LOC104448939 (epidermal growth factor receptor substrate 15)
- LOC104453488 (epidermal growth factor receptor substrate 15-like 1)
